A KEGG organism pathway
Organism: Sturnus vulgaris (common starling) (Eukaryotes > Animals > Birds > Passeriformes)
Derived from the reference map by orthology, which does not show that the pathway is active here.

## Reaction sequence 1
Step 1: 3-Phospho-D-glycerate <=> 3-Phosphonooxypyruvate. 3-Phospho-D-glycerate + NAD+ <=> 3-Phosphonooxypyruvate + NADH + H+ (R01513, EC 1.1.1.95). Catalysed by D-3-phosphoglycerate dehydrogenase / 2-oxoglutarate reductase: PHGDH (106852302).
Step 2: 3-Phosphonooxypyruvate <=> O-Phospho-L-serine. O-Phospho-L-serine + 2-Oxoglutarate <=> 3-Phosphonooxypyruvate + L-Glutamate (R04173, EC 2.6.1.52). Catalysed by phosphoserine aminotransferase: PSAT1 (106864905).
Step 3: O-Phospho-L-serine => L-Serine. O-Phospho-L-serine + H2O <=> L-Serine + Orthophosphate (R00582, EC 3.1.3.3). Catalysed by phosphoserine phosphatase: PSPH (106853406).

## Reaction sequence 2
Step 1: Choline => Betaine aldehyde. Choline + Acceptor <=> Betaine aldehyde + Reduced acceptor (R01025, EC 1.1.99.1). Catalysed by choline dehydrogenase: CHDH (106849164).
Step 2: Betaine aldehyde => Betaine. Betaine aldehyde + NAD+ + H2O <=> Betaine + NADH + 2 H+ (R02565, EC 1.2.1.8). Catalysed by aldehyde dehydrogenase family 7 member A1: ALDH7A1 (106852000). Alternatively: Betaine aldehyde + NADP+ + H2O <=> Betaine + NADPH + 2 H+ (R02566, EC 1.2.1.8). Catalysed by aldehyde dehydrogenase family 7 member A1: ALDH7A1.

## Reaction sequence 3
Step 1: Glycine + Lipoylprotein <=> [Protein]-S8-aminomethyldihydrolipoyllysine + CO2 (R03425, EC 1.4.4.2). Catalysed by glycine cleavage system P protein (glycine dehydrogenase): GLDC (106852937).
Step 2: [Protein]-S8-aminomethyldihydrolipoyllysine + Tetrahydrofolate <=> Dihydrolipoylprotein + 5,10-Methylenetetrahydrofolate + Ammonia (R04125, EC 2.1.2.10). Catalysed by glycine cleavage system T protein (aminomethyltransferase): AMT (106849248).
Step 3: Dihydrolipoylprotein => Lipoylprotein. Dihydrolipoylprotein + NAD+ <=> Lipoylprotein + NADH + H+ (R03815, EC 1.8.1.4). Catalysed by dihydrolipoyl dehydrogenase: DLD (106848822).
Step 4: From the substrate of step 2: Glycine + Tetrahydrofolate => Ammonia + 5,10-Methylenetetrahydrofolate. Glycine + Tetrahydrofolate + NAD+ <=> 5,10-Methylenetetrahydrofolate + Ammonia + CO2 + NADH + H+ (R01221, EC 1.4.1.27). Catalysed by glycine cleavage system P protein (glycine dehydrogenase): GLDC; dihydrolipoyl dehydrogenase: DLD; glycine cleavage system T protein (aminomethyltransferase): AMT; glycine cleavage system H protein: GCSH (106852058).

## Reaction sequence 4
Step 1: Betaine => N,N-Dimethylglycine. Betaine + L-Homocysteine <=> N,N-Dimethylglycine + L-Methionine (R02821, EC 2.1.1.5). Catalysed by betaine-homocysteine S-methyltransferase: 106856212.
Step 2: N,N-Dimethylglycine => Sarcosine. N,N-Dimethylglycine + Tetrahydrofolate + Electron-transferring flavoprotein <=> Sarcosine + 5,10-Methylenetetrahydrofolate + Reduced electron-transferring flavoprotein (R01565, EC 1.5.8.4). Catalysed by dimethylglycine dehydrogenase: DMGDH (106856207).
Step 3: Sarcosine => Glycine. Sarcosine + Tetrahydrofolate + Electron-transferring flavoprotein <=> Glycine + 5,10-Methylenetetrahydrofolate + Reduced electron-transferring flavoprotein (R00611, EC 1.5.8.3). Catalysed by sarcosine dehydrogenase: SARDH (106851371).

## Reaction sequence 5
Step 1: L-Serine + L-Homocysteine => L-Cystathionine. L-Serine + L-Homocysteine <=> L-Cystathionine + H2O (R01290, EC 4.2.1.22). Catalysed by cystathionine beta-synthase: 106853515, 106853516.
Step 2: L-Cystathionine <=> L-Cysteine. L-Cystathionine + H2O <=> L-Cysteine + Ammonia + 2-Oxobutanoate (R01001, EC 4.4.1.1). Catalysed by cystathionine gamma-lyase: 106862558.

## Reaction sequence 6
Step 1: L-Arginine => Guanidinoacetate. L-Arginine + Glycine <=> L-Ornithine + Guanidinoacetate (R00565, EC 2.1.4.1). Catalysed by glycine amidinotransferase: GATM (106860074).
Step 2: Guanidinoacetate => Creatine. S-Adenosyl-L-methionine + Guanidinoacetate <=> S-Adenosyl-L-homocysteine + Creatine (R01883, EC 2.1.1.2). Catalysed by guanidinoacetate N-methyltransferase: GAMT (106857116).
Step 3: Creatine => Phosphocreatine. ATP + Creatine <=> ADP + Phosphocreatine (R01881, EC 2.7.3.2). Catalysed by creatine kinase: CKB (106850525), CKMT1A (106860124), CKMT2 (106861534); creatine kinase M-type: 106864149.
Step 4: Phosphocreatine => Creatinine. Phosphocreatine <=> Creatinine + Orthophosphate (R07420). Non-enzymatic.

## Reaction sequence 7 (genes listed for only part of it)
Step 1: Betaine => N,N-Dimethylglycine. Reaction R13016. No gene is listed for this step.
Step 2: N,N-Dimethylglycine => Sarcosine. Reaction R01565 (DMGDH), as in step 2 of reaction sequence 4.
Step 3: Sarcosine => Glycine. Sarcosine + H2O + Oxygen <=> Glycine + Formaldehyde + Hydrogen peroxide (R00610, EC 1.5.3.1). Catalysed by sarcosine oxidase / L-pipecolate oxidase: PIPOX (106853289).
Step 4: Glycine <=> L-Serine. 5,10-Methylenetetrahydrofolate + Glycine + H2O <=> Tetrahydrofolate + L-Serine (R00945, EC 2.1.2.1). Catalysed by glycine hydroxymethyltransferase: SHMT2 (106863178), SHMT1 (106850140).
Step 5: L-Serine => Pyruvate. L-Serine <=> Pyruvate + Ammonia (R00220, EC 4.3.1.17, 4.3.1.19). Catalysed by threonine dehydratase: 106861219; L-serine/L-threonine ammonia-lyase: SDSL (106864879).

## Further reactions
L-Threonine <=> Glycine. L-Threonine <=> Glycine + Acetaldehyde (R00751, EC 4.1.2.48). Catalysed by threonine aldolase: 106859953.
Glycine => Glyoxylate. Glycine + H2O + Oxygen <=> Glyoxylate + Ammonia + Hydrogen peroxide (R00366, EC 1.4.3.3). Catalysed by D-amino-acid oxidase: DAO (106852462).
Glycine <=> Sarcosine. S-Adenosyl-L-methionine + Glycine <=> S-Adenosyl-L-homocysteine + Sarcosine (R00367, EC 2.1.1.20). Catalysed by glycine N-methyltransferase: GNMT (106862738).
Glycine <=> L-2-Amino-3-oxobutanoic acid. Acetyl-CoA + Glycine <=> CoA + L-2-Amino-3-oxobutanoic acid (R00371, EC 2.3.1.29). Catalysed by glycine C-acetyltransferase: GCAT (106858534).
Aminoacetone => Methylglyoxal. Aminoacetone + H2O + Oxygen <=> Methylglyoxal + Ammonia + Hydrogen peroxide (R02529, EC 1.4.3.21, 1.4.3.4). Catalysed by monoamine oxidase: 106853514, 106853521; primary-amine oxidase: 106858648, 106858649.
Glycine <=> Glyoxylate. Glycine + 2-Oxoglutarate <=> Glyoxylate + L-Glutamate (R00372, EC 2.6.1.44). Catalysed by alanine-glyoxylate transaminase / (R)-3-amino-2-methylpropionate-pyruvate transaminase: AGXT2 (106852679); alanine-glyoxylate transaminase / serine-glyoxylate transaminase / serine-pyruvate transaminase: AGXT (106849637).
Glycine => 5-Aminolevulinate. Succinyl-CoA + Glycine <=> 5-Aminolevulinate + CoA + CO2 (R00830, EC 2.3.1.37). Catalysed by 5-aminolevulinate synthase: ALAS1 (106849192).
Glycine <=> L-Allothreonine. L-Allothreonine <=> Glycine + Acetaldehyde (R06171, EC 4.1.2.48). Catalysed by threonine aldolase: 106859953.
L-Threonine => 2-Oxobutanoate. L-Threonine <=> 2-Oxobutanoate + Ammonia (R00996, EC 4.3.1.19). Catalysed by threonine dehydratase: 106861219; L-serine/L-threonine ammonia-lyase: SDSL.
L-Threonine => L-2-Amino-3-oxobutanoic acid. L-Threonine + NAD+ <=> L-2-Amino-3-oxobutanoic acid + NADH + H+ (R01465, EC 1.1.1.103). Catalysed by threonine 3-dehydrogenase: 106863199.
L-Serine <=> Hydroxypyruvate. L-Serine + Pyruvate <=> Hydroxypyruvate + L-Alanine (R00585, EC 2.6.1.51). Catalysed by alanine-glyoxylate transaminase / serine-glyoxylate transaminase / serine-pyruvate transaminase: AGXT.
L-Serine <=> Glycine. L-Serine + Glyoxylate <=> Hydroxypyruvate + Glycine (R00588, EC 2.6.1.45). Catalysed by alanine-glyoxylate transaminase / serine-glyoxylate transaminase / serine-pyruvate transaminase: AGXT.
L-Serine <=> D-Serine (R00589, EC 5.1.1.18). Catalysed by serine racemase: SRR (106853327).
D-Serine <=> Pyruvate. D-Serine <=> Pyruvate + Ammonia (R00221, EC 4.3.1.18). Catalysed by D-serine ammonia-lyase: 106862794.
L-Serine => L-Cysteine. L-Serine + Hydrogen sulfide <=> L-Cysteine + H2O (R00891, EC 4.2.1.22). Catalysed by cystathionine beta-synthase: 106853515, 106853516.
D-Glycerate <=> Hydroxypyruvate. D-Glycerate + NAD+ <=> Hydroxypyruvate + NADH + H+ (R01388, EC 1.1.1.81). Catalysed by glyoxylate/hydroxypyruvate reductase: GRHPR (106861539).
D-Glycerate <=> Hydroxypyruvate. D-Glycerate + NADP+ <=> Hydroxypyruvate + NADPH + H+ (R01392, EC 1.1.1.79, 1.1.1.81). Catalysed by glyoxylate/hydroxypyruvate reductase: GRHPR.
D-Glycerate => 2-Phospho-D-glycerate. D-Glycerate + ATP <=> 2-Phospho-D-glycerate + ADP (R08572, EC 2.7.1.165). Catalysed by glycerate 2-kinase: GLYCTK (106849188).
2-Phospho-D-glycerate <=> 3-Phospho-D-glycerate (R01518, EC 5.4.2.11). Catalysed by 2,3-bisphosphoglycerate-dependent phosphoglycerate mutase: PGAM1 (106859015); bisphosphoglycerate/phosphoglycerate mutase: BPGM (106849441).

## Compounds on the reference map, across all species
CO2; Ammonia; Pyruvate; Glycine; Glyoxylate; L-Aspartate; L-Serine; L-Tryptophan; L-Cysteine; Tetrahydrofolate; 2-Oxobutanoate; Choline; 5,10-Methylenetetrahydrofolate; Hydroxypyruvate; L-Threonine; 3-Phospho-D-glycerate; Sarcosine; D-Glycerate; L-Homoserine; Creatine; 5-Aminolevulinate; L-Aspartate 4-semialdehyde; Methylglyoxal; Betaine aldehyde; Guanidinoacetate; 2-Phospho-D-glycerate; Betaine; D-Serine; 1,3-Diaminopropane; O-Phospho-L-serine; N,N-Dimethylglycine; O-Phospho-L-homoserine; [Protein]-S8-aminomethyldihydrolipoyllysine; Aminoacetone; Lipoylprotein; L-Cystathionine; Phosphatidylserine; Dihydrolipoylprotein; 4-Phospho-L-aspartate; (R)-1-Aminopropan-2-ol; 3-Phosphonooxypyruvate; L-2,4-Diaminobutanoate; L-2-Amino-3-oxobutanoic acid; L-Allothreonine; Ectoine; N(gamma)-Acetyldiaminobutyrate; 5-Hydroxyectoine; N(alpha)-Acetyl-L-2,4-diaminobutyrate

This pathway is Glycine, serine and threonine metabolism - Sturnus vulgaris (common starling).
KEGG pathway svg00260
Class: Metabolism > Amino acid metabolism

Serine is derived from 3-phospho-D-glycerate, an intermediate of glycolysis, and glycine is derived from serine. Threonine is an essential amino acid, which animals cannot synthesize. In bacteria and plants, threonine is derived from aspartate.

## Modules complete in this genome
Serine biosynthesis, glycerate-3P => serine (M00020)
Cysteine biosynthesis, homocysteine + serine => cysteine (M00338)
Creatine pathway (M00047)
Betaine biosynthesis, choline => betaine (M00555)
Glycine cleavage system (M00621)
Betaine metabolism, animals, betaine => glycine (M00974)

## Related pathways
Glycolysis / Gluconeogenesis; Citrate cycle (TCA cycle); Purine metabolism; Alanine, aspartate and glutamate metabolism; Cysteine and methionine metabolism; Valine, leucine and isoleucine biosynthesis; Arginine and proline metabolism; D-Amino acid metabolism; Glycerophospholipid metabolism; Sphingolipid metabolism; Pyruvate metabolism; Glyoxylate and dicarboxylate metabolism; Propanoate metabolism; Porphyrin metabolism; Sulfur metabolism
